(R)-pantothenate biosynthesis in Sulfurimonas gotlandica GD1

Class: Cofactor biosynthesis. Proteins placed by automatic annotation (unreviewed entries).

Sub-pathway: (R)-pantoate from 3-methyl-2-oxobutanoate
Step 1 of 2: 3-methyl-2-oxobutanoate hydroxymethyltransferase (EC 2.1.2.11). Genes: panB (SMGD1_1829, H1FVX0)
  (6R)-5,10-methylene-5,6,7,8-tetrahydrofolate + 3-methyl-2-oxobutanoate + H2O = 2-dehydropantoate + (6S)-5,6,7,8-tetrahydrofolate [RHEA:11824]
Step 2 of 2: 2-dehydropantoate 2-reductase (EC 1.1.1.169). Genes: apbA (SMGD1_1065, B6BGG1)
  (R)-pantoate + NADP(+) = 2-dehydropantoate + NADPH + H(+) [RHEA:16233]

Sub-pathway: beta-alanine from L-aspartate
Step 1 of 1: aspartate 1-decarboxylase (EC 4.1.1.11). Genes: panD (SMGD1_0926, B6BLX5)
  L-aspartate + H(+) = beta-alanine + CO2 [RHEA:19497]

Sub-pathway: (R)-pantothenate from (R)-pantoate and beta-alanine
Step 1 of 1: pantoate--beta-alanine ligase (AMP-forming) (EC 6.3.2.1). Genes: panC (SMGD1_0884, H1FXH9)
  (R)-pantoate + beta-alanine + ATP = (R)-pantothenate + AMP + diphosphate + H(+) [RHEA:10912]
